GMP biosynthesis in Paenisporosarcina antarctica

Class: Purine metabolism. Proteins placed by automatic annotation (unreviewed entries).

Sub-pathway: GMP from XMP (L-Gln route)
Step 1 of 1: GMP synthase (glutamine-hydrolyzing) (EC 6.3.5.2). Genes: guaA (E2636_02505, A0A4P6ZVD6)
  XMP + L-glutamine + ATP + H2O = GMP + L-glutamate + AMP + diphosphate + 2 H(+) [RHEA:11680]
